Organism: Homo sapiens
Evidence: text mining, prediction, high-throughput screens or automatic expansion of pathway diagrams; not curated as such by hand

Text-mined or predicted regulation:
HIF1A (Hypoxia-inducible factor 1-alpha) regulates transcription of [this gene product] [PAZAR, DoRothEA confidence D; PMID 21447827]
Transcription factors without a cited paper, each regulates transcription of [this gene product]: CEBPA [HOCOMOCO, PAZAR, DoRothEA confidence C]; CTCF, EGR1, ESR1, GATA3, HNF4A, MITF, PRDM14, STAT1 [PAZAR, DoRothEA confidence D]; RELB, SNAPC4, ZNF384 [ReMap, DoRothEA confidence D]

Target: LRP4
Identifier: O75096
Protein name: Low-density lipoprotein receptor-related protein 4